Dimethylallyl diphosphate biosynthesis in Chitinophaga ginsengisegetis

Class: Isoprenoid biosynthesis. Proteins placed by automatic annotation (unreviewed entries).

Other members. Genes: SAMN05660461_5556 (A0A1T5PAM5)
